Brevundimonas vesicularis FDAARGOS_289

Carbohydrate-active enzymes of this genome, by CAZy family (locus or protein name [GenBank protein]).
Taxonomy ID: 41276
Lineage: cellular organisms; Bacteria; Pseudomonadati; Pseudomonadota; Alphaproteobacteria; Caulobacterales; Caulobacteraceae; Brevundimonas
Glycoside Hydrolases (GH) in 24 proteins; GlycosylTransferases (GT) in 36 proteins; Carbohydrate Esterases (CE) in 1 proteins; Carbohydrate-Binding Modules (CBM) in 1 proteins

GH2 (1): CEP68_12530 [ASE40263.1]
GH3 (3): CEP68_13215 [ASE40366.1]; CEP68_00860 [ASE38174.1]; CEP68_11390 [ASE40056.1]
GH9 (1): CEP68_00850 [ASE38172.1]
GH10 (1): CEP68_11925 [ASE40157.1]
GH13 (2): CEP68_12310 [ASE40226.1]; CEP68_12305 [ASE40225.1]
GH15 (3): CEP68_12280 [ASE40220.1]; CEP68_06435 [ASE39168.1]; CEP68_12855 [ASE40315.1]
GH16 (1): CEP68_02605 [ASE38485.1]
GH23 (4): CEP68_14640 [ASE40628.1]; CEP68_03830 [ASE38696.1]; CEP68_08960 [ASE39621.1]; CEP68_16545 [ASE40961.1]
GH24 (1): CEP68_14775 [ASE40650.1]
GH53 (1): CEP68_12540 [ASE41212.1]
GH97 (1): CEP68_12295 [ASE40223.1]
GH102 (1): CEP68_08260 [ASE39499.1]
GH103 (1): CEP68_13480 [ASE40416.1]
GH144 (1): CEP68_01595 [ASE38305.1]
GH171 (1): CEP68_00590 [ASE38124.1]
GH176 (1): CEP68_03480 [ASE38637.1]
GT2 (8): CEP68_07735 [ASE39405.1]; CEP68_01935 [ASE38361.1]; CEP68_12495 [ASE40259.1]; CEP68_00835 [ASE38169.1]; CEP68_00840 [ASE38170.1]; CEP68_16520 [ASE40956.1]; CEP68_12800 [ASE40305.1]; CEP68_09880 [ASE39783.1]
GT2+GT4 (1): CEP68_07785 [ASE39414.1]
GT4 (12): CEP68_06450 [ASE39171.1]; CEP68_12890 [ASE40321.1]; CEP68_03470 [ASE41080.1]; CEP68_01915 [ASE38357.1]; CEP68_07840 [ASE39424.1]; CEP68_01920 [ASE38358.1]; CEP68_00475 [ASE38103.1]; CEP68_12795 [ASE40304.1]; CEP68_07730 [ASE39404.1]; CEP68_01925 [ASE38359.1]; CEP68_03930 [ASE38715.1]; CEP68_07780 [ASE39413.1]
GT4+GT4 (1): CEP68_07820 [ASE39421.1]
GT9 (2): CEP68_05330 [ASE38963.1]; CEP68_13150 [ASE40355.1]
GT19 (1): CEP68_00235 (LpxB) [ASE38059.1]
GT20 (1): CEP68_06430 [ASE39167.1]
GT26 (1): CEP68_11300 [ASE40043.1]
GT28 (1): CEP68_03565 (MurG) [ASE38650.1]
GT30 (1): CEP68_13380 [ASE40397.1]
GT51 (3): CEP68_00625 [ASE38130.1]; CEP68_07985 [ASE39451.1]; CEP68_10310 [ASE39865.1]
GT107+GT107 (1): CEP68_03755 [ASE41084.1]
GT119 (2): CEP68_15965 [ASE40862.1]; CEP68_03570 [ASE38651.1]
CE11 (1): CEP68_03420 [ASE38626.1]
CBM32 (1): CEP68_01575 [ASE38303.1]